One subsystem of EMBL GEMs Chryseobacterium angstadtii KM, a genome-scale metabolic model of Chryseobacterium angstadtii KM: 3 reactions and 3 genes.
The model file names no subsystems; reactions are grouped by the subsystem or pathway that their identifiers have in BiGG, VMH, KEGG or MetaCyc, so a group may be only a fragment of its pathway.

1. Fatty acid  CoA ligase  hexadecanoate, EC 6.2.1.3
   ATP + Coenzyme A + Hexadecanoate (n-C16:0) → AMP + Palmitoyl-CoA (n-C16:0CoA) + Diphosphate  (cytosol)
   Genes: WP_048505925.1 or WP_048507775.1 or WP_048507957.1

2. Fatty acid  CoA ligase  hexadecenoate
   ATP + Coenzyme A + Hexadecenoate (n-C16:1) → AMP + Hexadecenoyl-CoA (n-C16:1CoA) + Diphosphate  (cytosol)
   Genes: WP_048505925.1 or WP_048507775.1

3. Fatty acid  CoA ligase  octadecenoate
   ATP + Coenzyme A + Octadecenoate (n-C18:1) → AMP + Octadecenoyl-CoA (n-C18:1CoA) + Diphosphate  (cytosol)
   Genes: WP_048505925.1 or WP_048507775.1

Genes: WP_048505925.1, WP_048507775.1, WP_048507957.1

Subsystem: Fatty acid activation